L-valine biosynthesis in Porphyromonas gingivalis ATCC 33277

Class: Amino-acid biosynthesis. Proteins placed by automatic annotation (unreviewed entries).

Sub-pathway: L-valine from pyruvate
Step 4 of 4: branched-chain-amino-acid transaminase (EC 2.6.1.42). Genes: PGN_1080 (B2RJQ4)
  L-valine + 2-oxoglutarate = 3-methyl-2-oxobutanoate + L-glutamate [RHEA:24813]
  L-leucine + 2-oxoglutarate = 4-methyl-2-oxopentanoate + L-glutamate [RHEA:18321]
  L-isoleucine + 2-oxoglutarate = (S)-3-methyl-2-oxopentanoate + L-glutamate [RHEA:24801]
